Organism: Chlamydomonas reinhardtii
Source: ChlamyCyc 9.0 (computationally predicted pathway/genome database)

Steps:
1. ammonium + L-glutamate + ATP => H+ + L-glutamine + ADP + phosphate (EC 6.3.1.2)
   enzyme: glutamine synthetase, encoded by Cre12.g530650, Cre03.g207250, Cre03.g146627, Cre02.g113200, Cre16.g654526, Cre12.g530600; evidence: computational
2. 2 ATP + L-glutamine + hydrogencarbonate + H2O => 2 H+ + L-glutamate + 2 ADP + phosphate + carbamoyl phosphate (EC 6.3.5.5)
   enzyme: carbamoyl phosphate synthetase, encoded by Cre06.g308500, Cre08.g358580; evidence: computational
3. L-ornithine + carbamoyl phosphate <=> H+ + L-citrulline + phosphate (EC 2.1.3.3)
   enzyme: ornithine carbamoyltransferase, encoded by Cre12.g489700; evidence: computational
   follows step 8
4. L-citrulline [in] => L-citrulline [out]
   enzyme: arginine/citrulline exchanger, encoded by Cre16.g683259; evidence: computational
5. L-citrulline [in] => L-citrulline [out]
   no enzyme is linked to this step in the database
6. H+ + L-citrulline + phosphate <=> L-ornithine + carbamoyl phosphate (EC 2.1.3.3)
   no enzyme is linked to this step in the database
7. L-ornithine [in] => L-ornithine [out]
   no enzyme is linked to this step in the database
8. L-ornithine [in] => L-ornithine [out]
   enzyme: ornithine/ornithine exchanger, encoded by Cre16.g683259; evidence: computational
9. carbamoyl phosphate + ADP + H2O + H+ <=> ammonium + hydrogencarbonate + ATP (EC 2.7.2.2)
   no enzyme is linked to this step in the database
   follows step 6

Genes (10): Cre12.g530650, Cre03.g207250, Cre03.g146627, Cre02.g113200, Cre16.g654526, Cre12.g530600, Cre06.g308500, Cre08.g358580, Cre12.g489700, Cre16.g683259

The pathway described above is: ornithine-citrulline shuttle

Identifier: PWY-7060
Pathway class: Photosynthesis
Linked pathways: CO2 -> Calvin-Benson-Bassham cycle

Summary:
Supporting evidence for this pathway in Chlamydomonas reinhardtii: Enzyme(s) that catalyzes one or more of the key reactions in this pathway were predicted in Chlamydomonas reinhardtii. 

Summary from MetaCyc:
